7,8-dihydroneopterin triphosphate biosynthesis in Flavobacterium fontis

Class: Cofactor biosynthesis. Proteins placed by automatic annotation (unreviewed entries).

Sub-pathway: 7,8-dihydroneopterin triphosphate from GTP
Step 1 of 1: GTP cyclohydrolase I (EC 3.5.4.16). Genes: folE (SAMN05444377_11045, A0A1M5C0M4), folE (SAMN05444377_1112, A0A1M5C8G8)
  GTP + H2O = 7,8-dihydroneopterin 3'-triphosphate + formate + H(+) [RHEA:17473]
